A KEGG organism pathway
Organism: Cognatishimia activa (Prokaryotes > Bacteria > Alphaproteobacteria > Cognatishimia)
The steps and any description are KEGG's general ones. This genome's genes are matched to them by orthology.
Only part of this genome's gene assignments is listed here.

## Reactions
  Digalactosylceramide => Galactosylceramide. Digalactosylceramide + H2O <=> Galactosylceramide + D-Galactose (R04019, EC 3.2.1.22). Catalysed by alpha-galactosidase: HZ995_05770.
  alpha-D-Galactosyl-(1->4)-beta-D-galactosyl-(1->4)-beta-D-glucosyl-(1<->1)-ceramide => Lactosylceramide. alpha-D-Galactosyl-(1->4)-beta-D-galactosyl-(1->4)-beta-D-glucosyl-(1<->1)-ceramide + H2O <=> D-Galactose + Lactosylceramide (R03618, EC 3.2.1.22). Catalysed by alpha-galactosidase: HZ995_05770.

This pathway is Sphingolipid metabolism - Cognatishimia activa.
KEGG pathway cact00600
Class: Metabolism > Lipid metabolism
